# Bacterial secretion system - Vibrio furnissii
KEGG pathway vfu03070
Organism: Vibrio furnissii (Prokaryotes > Bacteria > other Gammaproteobacteria > Vibrio)
Genes are placed on KEGG's reference pathway by orthology. The organism may not use every step.
Class: Environmental Information Processing > Membrane transport

Gram-negative bacteria secrete a wide range of proteins whose functions include biogenesis of organelles, such as pilli and flagella, nutrient acquisition, virulence, and efflux of drugs and other toxins. Six distinct secretion systems have been shown to mediate protein export through the inner and outer membranes of Gram-negative bacteria. These pathways are highly conserved throughout the Gram-negative bacterial species. In Gram-positive bacteria, secreted proteins are commonly translocated across the single membrane by the Sec pathway or the two-arginine (Tat) pathway.

Genes:
- vfu_A00044: preprotein translocase subunit SecE [K03073]
- vfu_A00319: hypothetical inner membrane protein translocase component YidC [K03217]
- vfu_A00415: twin arginine translocase protein A [K03116]
- vfu_A00416: sec-independent translocase [K03117]
- vfu_A00417: twin arginine-targeting protein translocase TatC [K03118]
- vfu_A00467: signal recognition particle GTPase [K03110]
- vfu_A00509: type II secretory pathway, component EpsC [K02452]
- vfu_A00510: general secretion pathway protein D [K02453]
- vfu_A00511: general secretion pathway protein E [K02454; EC 7.4.2.8]
- vfu_A00513: general secretion pathway protein F [K02455]
- vfu_A00514: general secretion pathway protein G [K02456]
- vfu_A00515: general secretion pathway protein H [K02457]
- vfu_A00516: general secretion pathway protein I [K02458]
- vfu_A00517: general secretion pathway protein J [K02459]
- vfu_A00518: general secretion pathway protein K [K02460]
- vfu_A00519: general secretion pathway protein L [K02461]
- vfu_A00520: General secretion pathway protein M (Cholera toxin secretion protein epsM) [K02462]
- vfu_A00614: preprotein translocase subunit SecB [K03071]
- vfu_A00687: preprotein translocase subunit SecY [K03076]
- vfu_A00859: outer membrane protein TolC [K12340]
- vfu_A00937: preprotein translocase subunit SecG [K03075]
- vfu_A01957: vgrG protein [K11904]
- vfu_A01958: hcp protein [K11903]
- vfu_A02070: outer membrane protein [K12340]
- vfu_A02792: preprotein translocase subunit SecF [K03074]
- vfu_A02793: protein-export membrane protein SecD [K03072]
- vfu_A02794: conserved hypothetical protein [K03210]
- vfu_A02925: preprotein translocase, SecA subunit [K03070; EC 7.4.2.8]
- vfu_A02961: signal recognition particle protein [K03106; EC 3.6.5.4]
- vfu_B00323: preprotein translocase subunit SecF [K03074]
- vfu_B00324: protein-export membrane protein SecD [K03072]
- vfu_B00780: hypothetical protein [K11891]
- vfu_B00781: hypothetical protein [K11892]
- vfu_B00783: lipoprotein, hypothetical [K11906]
- vfu_B00786: ATP-dependent Clp protease ATP-binding subunit [K11907]
- vfu_B00794: hypothetical protein [K11903]
- vfu_B00799: hypothetical protein [K11904]
- vfu_B01010: type VI secretion system effector, Hcp1 family [K11903]
- vfu_B01011: vgrG protein [K11904]
- vfu_B01182: hypothetical protein [K11906]
- vfu_B01184: hypothetical protein [K11892]
- vfu_B01185: clpB protein [K11907]
- vfu_B01189: IcmF-like protein [K11891]
- vfu_B01191: VgrG protein [K11904]

Compounds on the reference map, across all species:
ATP
